# D-Amino acid metabolism - Paenibacillus durus
KEGG pathway pdu00470
Organism: Paenibacillus durus (Prokaryotes > Bacteria > Bacilli > Paenibacillus)
Genes are placed on KEGG's reference pathway by orthology. The organism may not use every step.
Class: Metabolism > Metabolism of other amino acids

Reactions
* L-Alanine <=> D-Alanine (R00401, EC 5.1.1.1). Catalysed by alanine racemase: PDUR_06960.
* D-Alanine => D-Alanyl-D-alanine. ATP + 2 D-Alanine <=> ADP + Orthophosphate + D-Alanyl-D-alanine (R01150, EC 6.3.2.4). Catalysed by D-alanine-D-alanine ligase: ddl (PDUR_03300).
* D-Glutamine => D-Glutamate. D-Glutamine + H2O <=> D-Glutamate + Ammonia (R01579, EC 3.5.1.2). Catalysed by phosphoribosylformylglycinamidine synthase subunit PurQ / glutaminase: PDUR_03600.
* D-Glutamate => UDP-N-acetylmuramoyl-L-alanyl-D-glutamate. ATP + UDP-N-acetylmuramoyl-L-alanine + D-Glutamate <=> ADP + Orthophosphate + UDP-N-acetylmuramoyl-L-alanyl-D-glutamate (R02783, EC 6.3.2.9). Catalysed by UDP-N-acetylmuramoylalanine--D-glutamate ligase: murD (PDUR_19825).
* L-Glutamate <=> D-Glutamate (R00260, EC 5.1.1.3). Catalysed by glutamate racemase: PDUR_10905.
* LL-2,6-Diaminoheptanedioate <=> meso-2,6-Diaminoheptanedioate (R02735, EC 5.1.1.7). Catalysed by diaminopimelate epimerase: PDUR_12690.
* meso-2,6-Diaminoheptanedioate => L-Lysine. meso-2,6-Diaminoheptanedioate <=> L-Lysine + CO2 (R00451, EC 4.1.1.20). Catalysed by diaminopimelate decarboxylase: PDUR_17770.
